Platelet activation, signaling and aggregation

Organism: Canis familiaris
Source: Reactome R-CFA-76002; GO: platelet activation (GO:0030168)

Inferred computationally, by protein orthology, from the curated human pathway; names of forms and residue numbers follow that pathway's proteins.

Parent pathway: Hemostasis
Contains the pathways:
- Thrombin signalling through proteinase activated receptors (PARs)
- GPVI-mediated activation cascade
- Platelet Aggregation (Plug Formation)
- Effects of PIP2 hydrolysis
- Response to elevated platelet cytosolic Ca2+
- GP1b-IX-V activation signalling
- Signal amplification

References, PMID: 2018971, 16543958, 8704248, 12681240, 17059469, 12411949, 1672265, 11511514

Genes (sub-pathways included) (230): A0A8I3MF27, A0A8I3NGQ0, A0A8I3PNY6, A0A8I3PVV6, A0A8I3RYN2, A1BG, A2M, AAMP, ABHD12, ABHD6, ACTG1, ACTN1, ACTN2, ADRA2A, ADRA2B, ADRA2C, AHSG, ALB, ALDOA, ANXA5, APBB1IP, APLP2, APOA1, APOH, APOOL, APP, ARRB1, ARRB2, Abcc4, BCAR1, BRPF3, CANT1, CD109, CD36, CD63, CD9, CDC37L1, CDC42, CFD, CHID1, CLEC1B, CLU, CSK, CTSW, CYB5R1, DAGLA, DAGLB, DGKA, DGKB, DGKD, DGKE, DGKG, DGKH, DGKI, DGKK, DGKQ, DGKZ, ECM1, EGF, ENDOD1, F13A1, F2, F2R, F2RL2, F2RL3, F5, FAM3C, FCER1G, FERMT3, FLNA, FN1, FYN, GAS6, GNA11, GNA12, GNA13, GNA14, GNAI1, GNAI2, GNAI3, GNAQ, GNAT3, GNB1, GNB2, GNB3, GNB4, GNB5, GNG11, GNG13, GNG2, GNG3, GNG4, GNG8, GNGT1, GNGT2, GP6, GRB2, GRPEL2, GTPBP2, HABP4, HGF, HRG, IGF1, IGF2, ISLR, ITGA2B, ITGB3, ITIH3, ITIH4, ITPR1, ITPR2, ITPR3, KNG1, LAMP2, LAT, LCK, LCP2, LEFTY1, LGALS7B, LHFPL2, LOC100685620, LOC100856339, LOC102152706, LOC119866770, LOC119877015, LOC490387, LY6G6F, LYN, MAGED2, MANF, MAPK1, MAPK14, MAPK3, MGLL, MPIG6B, NHLRC2, OLA1, P2RY1, P2RY12, PCDH7, PDGFA, PDGFB, PDPK1, PDPN, PECAM1, PHACTR2, PIK3CA, PIK3CB, PIK3CG, PIK3R1, PIK3R2, PIK3R5, PIK3R6, PLA2G4A, PLCG2, PLEK, PPBP, PRKCA, PRKCB, PRKCD, PRKCE, PRKCG, PRKCH, PRKCQ, PROS1, PSAP, PTK2, PTPN1, PTPN11, PTPN6, QSOX1, RAC1, RAC2, RAC3, RAF1, RAP1A, RAP1B, RAPGEF3, RAPGEF4, RARRES2, RASGRP1, RASGRP2, RHOG, SCCPDH, SCG3, SELP, SERPINA1, SERPINA3, SERPINA4, SERPINE1, SERPINF2, SERPING1, SHC1, SOD1, SOS1, SPARC, SPP2, SRC, SRGN, STX4, STXBP2, STXBP3, SYK, SYTL4, TAGLN2, TBXA2R, TEX264, TGFB1, TGFB2, TGFB3, THBS1, TIMP1, TIMP3, TLN1, TMX3, TRPC3, TRPC6, TRPC7, TUBA4A, VAV1, VAV2, VAV3, VCL, VEGFA, VEGFB, VEGFC, VEGFD, VWF, WDR1, YWHAZ